Organism: Phyllostachys edulis
Source: MapMan bin assignment (PLAZA 5.0)

Heavy metal cation-transporting (18):
PH02Gene25342, PH02Gene46314, PH02Gene10320, PH02Gene35449, PH02Gene09106, PH02Gene40044, PH02Gene33301, PH02Gene42396, PH02Gene27493, PH02Gene08406, PH02Gene50997, PH02Gene15153, PH02Gene26165, PH02Gene17457, PH02Gene30113, PH02Gene02779, PH02Gene48923, PH02Gene04168

MapMan bin: Solute transport > primary active transport > P-type ATPase superfamily > P1 family
Identifier: 24.1.2.1
Parent bin: Solute transport > primary active transport > P-type ATPase superfamily
Child terms with annotated genes: Solute transport > primary active transport > P-type ATPase superfamily > P1 family > P1B-type heavy metal cation-transporting ATPase (HMA) (18)
